Organism: Bifidobacterium platyrrhinorum. Proteins placed by automatic annotation (unreviewed entries).

Member: glycine hydroxymethyltransferase (EC 2.1.2.1). Genes: glyA (GFD21_08200, A0A6L9SSY8)
  (6R)-5,10-methylene-5,6,7,8-tetrahydrofolate + glycine + H2O = (6S)-5,6,7,8-tetrahydrofolate + L-serine [RHEA:15481]
Member: methylenetetrahydrofolate reductase (NADH) (EC 1.5.1.54); methylenetetrahydrofolate reductase [NAD(P)H] (EC 1.5.1.20). Genes: metF (GFD21_10135, A0A6L9SUH6)
  (6S)-5-methyl-5,6,7,8-tetrahydrofolate + NAD(+) = (6R)-5,10-methylene-5,6,7,8-tetrahydrofolate + NADH + H(+) [RHEA:19821]
Member: methylenetetrahydrofolate dehydrogenase (NADP(+)) (EC 1.5.1.5); methenyltetrahydrofolate cyclohydrolase (EC 3.5.4.9). Genes: folD (GFD21_07940, A0A6L9SSX5)
  (6R)-5,10-methylene-5,6,7,8-tetrahydrofolate + NADP(+) = (6R)-5,10-methenyltetrahydrofolate + NADPH [RHEA:22812]
  (6R)-5,10-methenyltetrahydrofolate + H2O = (6R)-10-formyltetrahydrofolate + H(+) [RHEA:23700]
Other members. Genes: GFD21_06255 (A0A6L9SS69)

Pathway: tetrahydrofolate interconversion (one-carbon metabolism) in Bifidobacterium platyrrhinorum.
